FMN biosynthesis in Amycolatopsis lurida NRRL 2430

Class: Cofactor biosynthesis. Proteins placed by automatic annotation (unreviewed entries).

Sub-pathway: FMN from riboflavin (ATP route)
Step 1 of 1: riboflavin kinase (EC 2.7.1.26); FAD synthase (EC 2.7.7.2). Genes: BB31_17795 (A0A2P2FTK3)
  riboflavin + ATP = FMN + ADP + H(+) [RHEA:14357]
  FMN + ATP + H(+) = FAD + diphosphate [RHEA:17237]
